# Cellular respiration > oxidative phosphorylation > NADH dehydrogenase complex > non-core modules > alpha subcomplex > component NDUFA3

Organism: Brassica rapa
Source: MapMan bin assignment (PLAZA 5.0)

Genes assigned to this bin (2):
- BraA04t18903Z
- BraA05t19124Z

Identifier: 2.4.1.4.1.3
Parent bin: Cellular respiration > oxidative phosphorylation > NADH dehydrogenase complex > non-core modules > alpha subcomplex
